One subsystem of Gut microbiome atlas model msp_0937, a genome-scale metabolic model of unclassified Sutterellaceae (metagenomic species pangenome msp_0937): 22 reactions.
The model file names no subsystems; reactions are grouped by the subsystem or pathway that their identifiers have in BiGG, VMH, KEGG or MetaCyc, so a group may be only a fragment of its pathway.

reaction | equation | compartment | EC | gene rule | PMID
ATP:L-aspartate 4-phosphotransferase | ATP + L-Aspartate + H+ <=> ADP + 4-Phospho-L-aspartate | cytosol | 2.7.2.4 | - | -
L-Aspartate-4-semialdehyde:NADP+ oxidoreductase (phosphorylating) | NADP + Phosphate + L-Aspartate4-semialdehyde <=> NADPH + 4-Phospho-L-aspartate | cytosol | 1.2.1.11 | - | -
L-O-Phosphoserine phosphohydrolase | H2O + phosphoserine => Phosphate + L-Serine + H+ | cytosol | 3.1.3.3 | - | -
L-serine ammonia-lyase | L-Serine => NH3 + Pyruvate | cytosol | 4.2.1.13, 4.3.1.15, 4.3.1.17, 4.3.1.19 | - | -
L-Serine:glyoxylate aminotransferase | Glyoxalate + L-Serine <=> Glycine + Hydroxypyruvate | cytosol | 2.6.1.45 | - | -
L-Threonine acetaldehyde-lyase | Glycine + Acetaldehyde => L-Threonine | cytosol | 4.1.2.5 | - | -
L-threonine ammonia-lyase | L-Threonine => NH3 + 2-Oxobutyrate | cytosol | 4.3.1.19 | - | -
5,10-Methylenetetrahydrofolate:glycine hydroxymethyltransferase | H2O + Glycine + 5-10-Methylenetetrahydrofolate <=> L-Serine + Tetrahydrofolate | cytosol | 2.1.2.1 | - | -
L-Serine hydro-lyase (adding indoleglycerol-phosphate) | L-Serine + Indoleglycerol phosphate => H2O + L-Tryptophan + Glyceraldehyde3-phosphate | cytosol | 4.2.1.20 | - | -
CDPdiacylglycerol:L-serine 3-O-phosphatidyltransferase | L-Serine + CDP-diacylglycerol => CMP + H+ + ps_BS | cytosol | 2.7.8.8 | - | -
S-aminomethyldihydrolipoylprotein:(6S)-tetrahydrofolate | Tetrahydrofolate + S-Aminomethyldihydrolipoylprotein <=> NH3 + 5-10-Methylenetetrahydrofolate + Dihydrolipolprotein | cytosol | 2.1.2.10 | - | -
dihydrolipoylprotein:NAD+ oxidoreductase | NAD + Dihydrolipolprotein <=> NADH + H+ + Lipoylprotein | cytosol | 1.8.1.4 | - | -
D-Glycerate:NADP+ 2-oxidoreductase | NADH + H+ + Hydroxypyruvate => NAD + Glycerate | cytosol | 1.1.1.26, 1.1.1.29, 1.1.1.81 | - | -
L-Homoserine:NADP+ oxidoreductase | NADPH + H+ + L-Aspartate4-semialdehyde => NADP + L-Homoserine | cytosol | 1.1.1.3 | - | -
ATP:L-homoserine O-phosphotransferase | ATP + L-Homoserine => ADP + O-Phospho-L-homoserine | cytosol | 2.7.1.39 | - | -
O-Phospho-L-homoserine phospho-lyase (adding water) | H2O + O-Phospho-L-homoserine => Phosphate + H+ + L-Threonine | cytosol | 4.2.3.1, 4.2.99.2 | - | -
p-cumic alcohol:NAD+ oxidoreductase | H2O + NAD + Betaine aldehyde => NADH + 2 H+ + BET | cytosol | 1.2.1.8 | - | -
p-Cumic alcohol:NADP+ oxidoreductase | H2O + NADP + Betaine aldehyde => NADPH + 2 H+ + BET | cytosol | 1.2.1.8 | - | -
L-Allothreonine acetaldehyde-lyase | L-Allothreonine => Glycine + Acetaldehyde | cytosol | 4.1.2.5 | - | -
3-Phospho-D-glycerate:NAD+ 2-oxidoreductase | NADH + H+ + 3-Phosphonooxypyruvate => NAD + 3-Phosphoglycerate | cytosol | 1.1.1.95 | - | -
3-Phosphoserine:2-oxoglutarate aminotransferase | 2-Oxoglutarate + phosphoserine <=> L-Glutamate + 3-Phosphonooxypyruvate | cytosol | 2.6.1.52 | - | -
L-2,4-diaminobutyrate:2-oxoglutarate 4-aminotransferase | L-Glutamate + L-Aspartate4-semialdehyde <=> 2-Oxoglutarate + L-2,4-Diaminobutyrate | cytosol | 2.6.1.76 | - | -

Subsystem: Glycine, serine and threonine metabolism